MapMan bin: Cellular respiration > oxidative phosphorylation > cytochrome c oxidase complex > accessory assembly components > component COX17
Species: Actinidia chinensis
Database: MapMan bin assignment (PLAZA 5.0)
Identifier: 2.4.5.2.5
Parent bin: Cellular respiration > oxidative phosphorylation > cytochrome c oxidase complex > accessory assembly components

Genes assigned to this bin (1):
- Actinidia35250
